Organism: Crystallibacter crystallopoietes. Proteins placed by automatic annotation (unreviewed entries).

Sub-pathway: S-adenosyl-L-methionine from L-methionine
Step 1 of 1: methionine adenosyltransferase (EC 2.5.1.6). Genes: metK (SAMN04489742_4061, A0A1H1GG77)
  L-methionine + ATP + H2O = S-adenosyl-L-methionine + phosphate + diphosphate [RHEA:21080]

Pathway: S-adenosyl-L-methionine biosynthesis (amino-acid biosynthesis) in Crystallibacter crystallopoietes.
